Organism: Flavobacterium weaverense. Proteins placed by automatic annotation (unreviewed entries).

Sub-pathway: glycine from L-threonine
Step 2 of 2: glycine C-acetyltransferase (EC 2.3.1.29). Genes: kbl (BC961_1189, A0A3L9ZXN2)
  glycine + acetyl-CoA = (2S)-2-amino-3-oxobutanoate + CoA [RHEA:20736]

Pathway: L-threonine degradation via oxydo-reductase pathway (amino-acid degradation) in Flavobacterium weaverense.
